Pathway: Lysine degradation - Thalassovivens spotae
KEGG pathway tspo00310
Organism: Thalassovivens spotae (Prokaryotes > Bacteria > Alphaproteobacteria > Thalassovivens)
Projected from a reference pathway through KEGG orthologs, so not all of it need apply to this organism.
Only part of this genome's gene assignments is listed here.
Class: Metabolism > Amino acid metabolism

Reactions:
Enzyme N6-(dihydrolipoyl)lysine => Enzyme N6-(lipoyl)lysine. Enzyme N6-(dihydrolipoyl)lysine + NAD+ <=> Enzyme N6-(lipoyl)lysine + NADH + H+ (R07618, EC 1.8.1.4). Catalysed by dihydrolipoyl dehydrogenase: lpdA (UM181_10430), lpdA (UM181_12865).
